Pgriseofulvum (Penicillium-GEMs): genome-scale metabolic model of Penicillium griseofulvum

The model has 2579 reactions, 3066 metabolites and 1714 genes. Metabolites by compartment: CCO-CYTOSOL 2542, CCO-MIT-LUM 200, CCO-PERI-BAC 162, CCO-EXTRACELLULAR 81, CCO-RGH-ER-LUM 17, CCO-IN 17, CCO-BOUNDARY 13, CCO-OUT 11, CCO-MIT-IMEM 7, CCO-PEROX-MEM 6, CCO-PM-BAC-NEG 6, CCO-OUT-CCO-IN 2, CCO-GOLGI-LUM 1, CCO-CHLOR-STR 1.
The model file names no subsystems; reactions are grouped by the subsystem or pathway that their identifiers have in BiGG, VMH, KEGG or MetaCyc, so a group may be only a fragment of its pathway.

Subsystems (reactions, genes):
- Reactions with no subsystem: 1021, 727
- Transport: 155, 123
- superpathway of chorismate metabolism: 28, 25
- Transport, plasma membrane: 22, 0
- superpathway of purine nucleotides de novo biosynthesis II: 20, 13
- tRNA charging: 17, 22
- superpathway of ergosterol biosynthesis I: 16, 20
- Purine metabolism: 14, 23
- superpathway of branched chain amino acid biosynthesis: 13, 14
- patulin biosynthesis: 11, 5
- superpathway of fatty acid biosynthesis II (plant): 10, 6
- homolactic fermentation: 10, 10
- aureobasidin A biosynthesis: 10, 2
- Formation of biomass: 10, 0
- griseofulvin biosynthesis: 9, 7
- L-histidine biosynthesis: 9, 6
- stipitatate biosynthesis: 8, 8
- superpathway of histidine, purine, and pyrimidine biosynthesis: 8, 10
- Calvin-Benson-Bassham cycle: 8, 5
- tRNA methylation (yeast): 8, 9
- flavin biosynthesis II (archaea): 8, 7
- NAD de novo biosynthesis II (from tryptophan): 8, 8
- L-arginine biosynthesis I (via L-ornithine): 8, 10
- anditomin biosynthesis: 8, 10
- adenosylcobalamin biosynthesis II (aerobic): 8, 6
- ergotamine biosynthesis: 7, 12
- superpathway of phospholipid biosynthesis II (plants): 7, 7
- versicolorin B biosynthesis: 7, 12
- Phenylalanine metabolism: 7, 10
- Pyrimidine metabolism: 7, 6
- (8E,10E)-dodeca-8,10-dienol biosynthesis: 7, 7
- (1'S,5'S)-averufin biosynthesis: 7, 12
- plant sterol biosynthesis: 7, 3
- L-lysine biosynthesis IV: 7, 7
- Ac/N-end rule pathway: 6, 2
- ubiquinol-6 bypass biosynthesis (eukaryotic): 6, 2
- colanic acid building blocks biosynthesis: 6, 6
- echinocandin B biosynthesis: 6, 1
- palmitate biosynthesis I (animals and fungi): 6, 1
- fatty acid beta-oxidation I: 6, 7
- detoxification of reactive carbonyls in chloroplasts: 6, 5
- 2,5-xylenol and 3,5-xylenol degradation: 6, 9
- Cysteine and methionine metabolism: 6, 8
- L-valine degradation I: 5, 10
- ubiquinol-6 biosynthesis from 4-aminobenzoate (yeast): 5, 4
- cholesterol biosynthesis II (via 24,25-dihydrolanosterol): 5, 5
- L-isoleucine degradation I: 5, 9
- superpathway of phospholipid biosynthesis I (bacteria): 5, 5
- very long chain fatty acid biosynthesis II: 5, 2
- fatty acid salvage: 5, 8
- lipoate biosynthesis and incorporation (yeast): 5, 2
- L-leucine degradation I: 5, 9
- pyrimidine deoxyribonucleotides de novo biosynthesis III: 5, 3
- stellatic acid biosynthesis: 4, 0
- citreoisocoumarin and bikisocoumarin biosynthesis: 4, 1
- pyridoxal 5'-phosphate salvage I: 4, 2
- alpha-cyclopiazonate biosynthesis: 4, 3
- Glycine, serine and threonine metabolism: 4, 8
- calonectrin biosynthesis: 4, 4
- protein ubiquitination: 4, 3
- 10-cis-heptadecenoyl-CoA degradation (yeast): 4, 5
- viridicatumtoxin biosynthesis: 4, 5
- hydroxylated fatty acid biosynthesis (plants): 4, 2
- sterol:steryl ester interconversion (yeast): 4, 2
- aurofusarin biosynthesis: 4, 3
- superpathway of purines degradation in plants: 4, 3
- L-rhamnose degradation II: 4, 5
- purine deoxyribonucleosides degradation I: 4, 2
- 3-phosphoinositide degradation: 4, 4
- Aminobenzoate degradation: 4, 4
- coenzyme A biosynthesis I (prokaryotic): 4, 4
- saframycin A biosynthesis: 4, 5
- purine deoxyribonucleosides salvage: 4, 2
- superpathway of pentose and pentitol degradation: 4, 6
- N10-formyl-tetrahydrofolate biosynthesis: 4, 4
- superpathway of allantoin degradation in yeast: 4, 3
- ketogluconate metabolism: 4, 2
- chlorinated phenols degradation: 4, 2
- purine nucleobases degradation I (anaerobic): 4, 6
- sphingolipid recycling and degradation (yeast): 4, 2
- suberin monomers biosynthesis: 4, 7
- sphingolipid biosynthesis (plants): 4, 5
- trans-4-hydroxy-L-proline degradation I: 4, 7
- fumitremorgin C biosynthesis: 4, 5
- S-methyl-5-thio-alpha-D-ribose 1-phosphate degradation I: 4, 5
- gliotoxin inactivation: 3, 1
- gliotoxin biosynthesis: 3, 4
- fatty acid alpha-oxidation II: 3, 5
- superpathway of mycolate biosynthesis: 3, 1
- gluconeogenesis I: 3, 3
- apicidin biosynthesis: 3, 3
- chanoclavine I aldehyde biosynthesis: 3, 3
- pterocarpan phytoalexins modification (maackiain, medicarpin, pisatin, phaseollin): 3, 2
- 2-methylcitrate cycle II: 3, 3
- Fructose and mannose metabolism: 3, 4
- xyloglucan degradation II (exoglucanase): 3, 1
- phosphopantothenate biosynthesis I: 3, 4
- 2,4-dinitrotoluene degradation: 3, 5
- spermine and spermidine degradation I: 3, 3
- pentose phosphate pathway (oxidative branch) I: 3, 3
- O-antigen building blocks biosynthesis (E. coli): 3, 3
- paxilline and diprenylpaxilline biosynthesis: 3, 3
- superpathway of methylglyoxal degradation: 3, 4
- dechlorogriseofulvin biosynthesis: 3, 3
- pyruvate fermentation to hexanol (engineered): 3, 4
- L-alanine degradation II (to D-lactate): 3, 3
- Glyoxylate and dicarboxylate metabolism: 3, 3
- propane degradation I: 3, 5
- L-methionine biosynthesis I: 3, 3
- biotin biosynthesis II: 3, 2
- alkane oxidation: 3, 5
- Pentose and glucuronate interconversions: 3, 3
- superpathway of fatty acid biosynthesis initiation (E. coli): 3, 6
- superpathway of N-acetylglucosamine, N-acetylmannosamine and N-acetylneuraminate degradation: 3, 3
- L-arginine degradation VI (arginase 2 pathway): 3, 2
- biotin biosynthesis I: 3, 4
- superpathway of tetracycline and oxytetracycline biosynthesis: 3, 1
- formaldehyde oxidation II (glutathione-dependent): 3, 3
- fumiquinazoline D biosynthesis: 3, 5
- pyridine nucleotide cycling (plants): 3, 3
- Propanoate metabolism: 3, 2
- ajugose biosynthesis II (galactinol-independent): 3, 2
- (-)-dehydrodiconiferyl alcohol degradation: 3, 3
- 3-phosphoinositide biosynthesis: 3, 4
- thiamine salvage II: 3, 2
- pyrimidine deoxyribonucleotides de novo biosynthesis II: 3, 0
- Benzoate degradation: 3, 3
- oleate beta-oxidation (reductase-dependent, yeast): 3, 4
- L-tyrosine degradation I: 3, 3
- Pyruvate metabolism: 3, 3
- [2Fe-2S] iron-sulfur cluster biosynthesis: 3, 3
- Fatty acid elongation: 3, 3
- rifamycin B biosynthesis: 3, 2
- tryptoquialanine biosynthesis: 3, 4
- pyruvate fermentation to butanoate: 3, 3
- L-lysine biosynthesis I: 3, 3
- brassicicene C biosynthesis: 3, 5
- methyl phomopsenoate biosynthesis: 2, 0
- superpathway of ubiquinol-6 biosynthesis (eukaryotic): 2, 2
- anhydromuropeptides recycling II: 2, 2
- isopenicillin N biosynthesis: 2, 2
- adenine and adenosine salvage I: 2, 2
- nucleoside and nucleotide degradation (archaea): 2, 2
- 8-O-methylfusarubin biosynthesis: 2, 1
- heterolactic fermentation: 2, 2
- aromatic  glucosinolate activation: 2, 1
- glycogen biosynthesis II (from UDP-D-Glucose): 2, 1
- UDP-N-acetyl-D-galactosamine biosynthesis II: 2, 2
- fumigaclavine biosynthesis: 2, 3
- lovastatin biosynthesis: 2, 2
- nitrate reduction V (assimilatory): 2, 2
- myo-inositol biosynthesis: 2, 2
- oleandomycin activation/inactivation: 2, 3
- chlorosalicylate degradation: 2, 1
- retinol biosynthesis: 2, 9
- superpathway of glycol metabolism and degradation: 2, 2
- botryococcenes and methylated squalene biosynthesis: 2, 1
- D-galactose degradation IV: 2, 2
- fatty acid alpha-oxidation I: 2, 1
- methylsalicylate degradation: 2, 1
- D-arabitol degradation: 2, 2
- fusicoccin A biosynthesis: 2, 2
- Lysine degradation: 2, 1
- dehydro-D-arabinono-1,4-lactone biosynthesis: 2, 2
- apicidin F biosynthesis: 2, 1
- phytate degradation I: 2, 2
- Glycerolipid metabolism: 2, 2
- anaerobic aromatic compound degradation (Thauera aromatica): 2, 3
- superpathay of heme b biosynthesis from glutamate: 2, 1
- superpathway of coenzyme A biosynthesis III (mammals): 2, 2
- photorespiration: 2, 2
- octane oxidation: 2, 2
- diploterol and cycloartenol biosynthesis: 2, 1
- cyclohexanol degradation: 2, 2
- ascorbate glutathione cycle: 2, 2
- 3-hydroxy-L-homotyrosine biosynthesis: 2, 3
- Pentose phosphate pathway: 2, 2
- ammonia assimilation cycle III: 2, 2
- siroheme biosynthesis: 2, 1
- unsaturated, even numbered fatty acid beta-oxidation: 2, 3
- methylglyoxal degradation VI: 2, 13
- Fatty Acid Degradation: 2, 2
- astaxanthin biosynthesis (bacteria, fungi, algae): 2, 2
- phytol degradation: 2, 4
- 2,2'-dihydroxybiphenyl degradation: 2, 1
- bile acid biosynthesis, neutral pathway: 2, 2
- cyanide detoxification II: 2, 2
- 4-hydroxyacetophenone degradation: 2, 3
- superpathway of L-cysteine biosynthesis (fungi): 2, 2
- superpathway of acetate utilization and formation: 2, 2
- Glycolysis / Gluconeogenesis: 2, 3
- sulfoquinovosyl diacylglycerides and sulfoquinovosyl glycerol degradation: 2, 1
- aflatrem biosynthesis: 2, 1
- L-citrulline biosynthesis: 2, 3
- NADH repair: 2, 2
- purine nucleotides degradation II (aerobic): 2, 2
- icosapentaenoate biosynthesis I (lower eukaryotes): 2, 2
- 2-oxoglutarate decarboxylation to succinyl-CoA: 2, 2
- Linoleic acid metabolism: 2, 2
- D-galacturonate degradation III: 2, 2
- arsenate detoxification I (glutaredoxin): 2, 1
- L-lysine degradation V: 2, 4
- fatty acid alpha-oxidation III: 2, 2
- Novobiocin biosynthesis: 2, 2
- gamma-glutamyl cycle: 2, 4
- NAD/NADH phosphorylation and dephosphorylation: 2, 3
- 2-aminoethylphosphonate degradation III: 2, 3
- L-ornithine biosynthesis II: 2, 2
- candicidin biosynthesis: 2, 2
- beta-alanine biosynthesis I: 2, 14
- aflatoxins B2 and G2 biosynthesis: 2, 3
- actinomycin D biosynthesis: 2, 2
- stearate biosynthesis I (animals and fungi): 2, 3
- ethylene biosynthesis I (plants): 2, 2
- 4-toluenesulfonate degradation I: 2, 1
- nitroglycerin degradation: 2, 1
- 6-gingerol analog biosynthesis (engineered): 2, 2
- lyngbyatoxin biosynthesis: 2, 1
- phospholipases: 2, 2
- diacylglycerol and triacylglycerol biosynthesis: 2, 2
- thiazole biosynthesis III (eukaryotes): 2, 1
- curcumin degradation: 2, 2
- protein O-mannosylation I (yeast): 2, 4
- holomycin biosynthesis: 2, 2
- plasmalogen degradation: 2, 1
- choline degradation II: 2, 1
- 4-hydroxyphenylacetate degradation: 2, 4
- bikaverin biosynthesis: 2, 1
- N6-L-threonylcarbamoyladenosine37-modified tRNA biosynthesis: 2, 2
- cyanidin 3,7-diglucoside polyacylation biosynthesis: 2, 1
- phospholipid remodeling (phosphatidylethanolamine, yeast): 2, 2
- superpathway of pyrimidine ribonucleosides salvage: 2, 2
- thiocoraline biosynthesis: 2, 2
- superpathway of trichothecene biosynthesis: 2, 2
- superpathway of NAD biosynthesis in eukaryotes: 2, 2
- nivalenol biosynthesis: 2, 3
- sphingosine and sphingosine-1-phosphate metabolism: 2, 2
- m-cresol degradation: 2, 6
- superpathway of guanine and guanosine salvage: 2, 2
- Inositol phosphate metabolism: 2, 3
- Citrate cycle (TCA cycle): 2, 1
- mitochondrial L-carnitine shuttle: 2, 3
- paspaline biosynthesis: 2, 2
- formaldehyde assimilation I (serine pathway): 2, 2
- Phenylpropanoid biosynthesis: 2, 4
- superpathway of 4-aminobutanoate degradation: 2, 4
- superpathway of L-methionine biosynthesis (by sulfhydrylation): 2, 2
- uracil degradation I (reductive): 2, 2
- L-cysteine biosynthesis III (from L-homocysteine): 2, 3
- allantoin degradation IV (anaerobic): 2, 2
- phosphatidate biosynthesis (yeast): 2, 4
- L-threonine biosynthesis: 2, 3
- 10-trans-heptadecenoyl-CoA degradation (reductase-dependent, yeast): 2, 3
- penicillin G and penicillin V biosynthesis: 2, 1
- NAD phosphorylation and dephosphorylation: 2, 3
- L-methionine biosynthesis III: 2, 3
- pyrimidine deoxyribonucleosides degradation: 2, 2
- aromatic biogenic amine degradation (bacteria): 2, 2
- catechol degradation to beta-ketoadipate: 2, 2
- fructose 2,6-bisphosphate biosynthesis: 2, 2
- noradrenaline and adrenaline degradation: 2, 2
- galactitol degradation: 2, 2
- cyanate degradation: 2, 1
- resorcinol degradation: 2, 2
- violdelphin biosynthesis: 2, 1
- superpathway of L-arginine, putrescine, and 4-aminobutanoate degradation: 2, 2
- 4-methyl-proline biosynthesis: 2, 2
- (R)- and (S)-3-hydroxybutanoate biosynthesis (engineered): 2, 1
- D-myo-inositol (1,4,5)-trisphosphate biosynthesis: 2, 2
- L-arabinose degradation I: 2, 3
- L-cysteine biosynthesis IX (Trichomonas vaginalis): 2, 3
- arabidopyrone biosynthesis: 2, 1
- L-cysteine biosynthesis I: 2, 4
- mixed acid fermentation: 2, 1
- glutathione biosynthesis: 2, 4
- ophiobolin F biosynthesis: 2, 3
- D-galactose detoxification: 2, 2
- 9-cis, 11-trans-octadecadienoyl-CoA degradation (isomerase-dependent, yeast): 2, 2
- papaverine biosynthesis: 2, 2
- solasodine glycosylation: 2, 4
- Porphyrin and chlorophyll metabolism: 1, 1
- capsaicin biosynthesis: 1, 2
- ergothioneine biosynthesis II (fungi): 1, 1
- benzoyl-CoA degradation I (aerobic): 1, 1
- sulfur disproportionation II (aerobic): 1, 0
- linoleate biosynthesis I (plants): 1, 1
- 2-methylcitrate cycle I: 1, 1
- UMP biosynthesis III: 1, 1
- Thiamine metabolism: 1, 1
- ajmaline and sarpagine biosynthesis: 1, 2
- reductive TCA cycle I: 1, 1
- Nitrogen metabolism: 1, 1
- D-sorbitol degradation I: 1, 1
- Steroid hormone biosynthesis: 1, 1
- atromentin biosynthesis: 1, 1
- octopine degradation: 1, 1
- mannitol degradation II: 1, 2
- L-glutamate biosynthesis IV: 1, 1
- L-lysine degradation IV: 1, 1
- 2-isopropylphenol degradation: 1, 1
- harzianum A and trichodermin biosynthesis: 1, 1
- diphthamide biosynthesis I (archaea): 1, 1
- pyrimidine nucleobases salvage II: 1, 1
- D-arabinose degradation I: 1, 1
- trehalose biosynthesis I: 1, 6
- gallate degradation II: 1, 1
- superpathway of hexitol degradation (bacteria): 1, 1
- Amino sugar and nucleotide sugar metabolism: 1, 3
- glucose degradation (oxidative): 1, 2
- choline-O-sulfate degradation: 1, 1
- glutathione-mediated detoxification I: 1, 6
- pyrimidine deoxyribonucleotides de novo biosynthesis IV: 1, 0
- Arginine and proline metabolism: 1, 1
- L-leucine degradation III: 1, 2
- echinomycin and triostin A biosynthesis: 1, 1
- nitrilotriacetate degradation: 1, 1
- superpathway of unsaturated fatty acids biosynthesis (E. coli): 1, 1
- D-arabinose degradation II: 1, 1
- glycine biosynthesis IV: 1, 2
- pyridoxal 5'-phosphate salvage II (plants): 1, 1
- glycerol degradation I: 1, 2
- L-ascorbate biosynthesis II (L-gulose pathway): 1, 1
- phospholipid remodeling (phosphatidylcholine, yeast): 1, 1
- glycine biosynthesis II: 1, 1
- cholesterol biosynthesis III (via desmosterol): 1, 1
- 2-nitrobenzoate degradation I: 1, 1
- L-lysine fermentation to acetate and butanoate: 1, 1
- L-arginine degradation I (arginase pathway): 1, 1
- spermidine biosynthesis I: 1, 1
- C20 prostanoid biosynthesis: 1, 1
- glutaminyl-tRNAgln biosynthesis via transamidation: 1, 1
- pyridoxal 5'-phosphate biosynthesis II: 1, 2
- superpathway of carotenoid biosynthesis in plants: 1, 1
- folate transformations I: 1, 1
- toxoflavin biosynthesis: 1, 1
- fatty acid beta-oxidation V (unsaturated, odd number, di-isomerase-dependent): 1, 2
- L-arginine biosynthesis II (acetyl cycle): 1, 1
- histamine degradation: 1, 1
- homofuraneol biosynthesis: 1, 3
- 2-oxoisovalerate decarboxylation to isobutanoyl-CoA: 1, 1
- phosphinothricin tripeptide biosynthesis: 1, 3
- trehalose degradation V: 1, 1
- pyrimidine deoxyribonucleosides salvage: 1, 0
- dolichol and dolichyl phosphate biosynthesis: 1, 2
- methyl tert-butyl ether degradation: 1, 3
- nicotine degradation I (pyridine pathway): 1, 1
- bassianin and desmethylbassianin biosynthesis: 1, 5
- phosphatidylcholine biosynthesis V: 1, 1
- polymyxin A biosynthesis: 1, 9
- flavin biosynthesis III (fungi): 1, 1
- ribose phosphorylation: 1, 1
- alpha-tocopherol degradation: 1, 3
- glutathione-peroxide redox reactions: 1, 1
- sphingolipid biosynthesis (yeast): 1, 1
- icosapentaenoate biosynthesis V (8-desaturase, lower eukaryotes): 1, 1
- spermine biosynthesis: 1, 1
- indole glucosinolate activation (herbivore attack): 1, 1
- putrescine degradation III: 1, 1
- purine ribonucleosides degradation: 1, 2
- phenylethylamine degradation I: 1, 2
- citrate degradation: 1, 1
- homoglutathione biosynthesis: 1, 1
- serotonin degradation: 1, 1
- mithramycin biosynthesis: 1, 1
- inosine 5'-phosphate degradation: 1, 1
- nicotine biosynthesis: 1, 0
- protein N-glycosylation processing of proteins targeted for retention in cellular organelles (cis-Golgi, yeast): 1, 1
- fumitremorgin A biosynthesis: 1, 1
- nitrate reduction III (dissimilatory): 1, 1
- staurosporine biosynthesis: 1, 1
- glycogen biosynthesis III (from alpha-maltose 1-phosphate): 1, 6
- phenolphthiocerol biosynthesis: 1, 1
- 1,4-dichlorobenzene degradation: 1, 1
- 2-nitrophenol degradation: 1, 1
- TCA cycle IV (2-oxoglutarate decarboxylase): 1, 1
- adenine and adenosine salvage III: 1, 1
- L-tryptophan degradation X (mammalian, via tryptamine): 1, 1
- dimethyl sulfide degradation I: 1, 4
- diphthamide biosynthesis II (eukaryotes): 1, 1
- cellulose and hemicellulose degradation (cellulolosome): 1, 1
- phosalacine biosynthesis: 1, 1
- very long chain fatty acid biosynthesis I: 1, 1
- lipoate biosynthesis and incorporation I: 1, 1
- formate to nitrite electron transfer: 1, 1
- indole glucosinolate activation (intact plant cell): 1, 1
- nitrate reduction II (assimilatory): 1, 1
- phosphatidylglycerol degradation: 1, 1
- glycine biosynthesis III: 1, 1
- vitamin B6 degradation: 1, 1
- UDP-N-acetyl-D-galactosamine biosynthesis III: 1, 1
- aflatoxins B1 and G1 biosynthesis: 1, 2
- UDP-alpha-D-glucuronate biosynthesis (from myo-inositol): 1, 1
- Starch and sucrose metabolism: 1, 3
- chaetoglobosin A biosynthesis: 1, 1
- uracil degradation III: 1, 1
- taurine biosynthesis I: 1, 1
- L-cysteine degradation III: 1, 1
- salicylate biosynthesis I: 1, 1
- terrequinone A biosynthesis: 1, 1
- cis-zeatin biosynthesis: 1, 1
- deoxynivalenol biosynthesis: 1, 1
- NADPH repair (prokaryotes): 1, 1
- pyrimidine deoxyribonucleotide phosphorylation: 1, 1
- lipoate biosynthesis and incorporation III (Bacillus): 1, 1
- neurosporaxanthin biosynthesis: 1, 2
- N-acetylglucosamine degradation II: 1, 1
- aerobactin biosynthesis: 1, 1
- sulfoacetate degradation: 1, 1
- indole-3-acetate biosynthesis V (bacteria and fungi): 1, 1
- Arachidonic acid metabolism: 1, 1
- all-trans-decaprenyl diphosphate biosynthesis: 1, 1
- pyrimidine ribonucleosides salvage II: 1, 1
- S-methyl-5'-thioadenosine degradation II: 1, 2
- sulfoacetaldehyde degradation III: 1, 1
- ferrichrome A biosynthesis: 1, 2
- L-cysteine degradation I: 1, 1
- trans-4-hydroxy-L-proline degradation II: 1, 1
- jadomycin biosynthesis: 1, 1
- docosahexaenoate biosynthesis I (lower eukaryotes): 1, 1
- Ascorbate and aldarate metabolism: 1, 1
- dimethyl sulfide degradation II (oxidation): 1, 1
- 1,8-cineole degradation: 1, 2
- ferrichrome biosynthesis: 1, 3
- myo-, chiro- and scyllo-inositol degradation: 1, 4
- Atrazine degradation: 1, 1
- 1,3-propanediol biosynthesis (engineered): 1, 17
- D-gluconate degradation: 1, 1
- incomplete reductive TCA cycle: 1, 1
- tetrahydromethanopterin biosynthesis: 1, 1
- Limonene and pinene degradation: 1, 1
- pseudouridine degradation: 1, 2
- L-ascorbate biosynthesis IV: 1, 1
- reactive oxygen species degradation: 1, 1
- arachidonate metabolites biosynthesis: 1, 1
- isopropylamine degradation: 1, 2
- Styrene degradation: 1, 1
- cellulose degradation II (fungi): 1, 1
- oleate beta-oxidation (thioesterase-dependent, yeast): 1, 2
- 5'-deoxyadenosine degradation I: 1, 1
- sulfate activation for sulfonation: 1, 1
- L-phenylalanine degradation III: 1, 1
- 3-phenylpropanoate degradation: 1, 1
- 5-hydroxymethylfurfural degradation: 1, 1
- 4-amino-2-methyl-5-diphosphomethylpyrimidine biosynthesis: 1, 1
- creatinine degradation I: 1, 2
- tetrapyrrole biosynthesis II (from glycine): 1, 1
- coniferin metabolism: 1, 1
- stephacidin A biosynthesis: 1, 1
- D-threitol degradation: 1, 1
- ubiquinol-9 biosynthesis (prokaryotic): 1, 1
- superpathway of betalain biosynthesis: 1, 1
- xylitol degradation: 1, 1
- adenine salvage: 1, 1
- heme b biosynthesis II (anaerobic): 1, 1
- formaldehyde assimilation III (dihydroxyacetone cycle): 1, 1
- L-arginine degradation VII (arginase 3 pathway): 1, 1
- acetylaszonalenin biosynthesis: 1, 1
- acetoin degradation: 1, 2
- Butanoate metabolism: 1, 2
- L-ascorbate biosynthesis V: 1, 1
- 2-propylphenol degradation: 1, 1
- mandelate degradation I: 1, 2
- bile acid 7beta-dehydroxylation: 1, 3
- glycerol degradation V: 1, 1
- beta-alanine biosynthesis II: 1, 1
- glyoxylate assimilation: 1, 2
- ppGpp biosynthesis: 1, 1
- L-alanine biosynthesis I: 1, 2
- superpathway of aromatic compound degradation via 3-oxoadipate: 1, 2
- 4-hydroxymandelate degradation: 1, 2
- D-galactonate degradation: 1, 1
- melibiose degradation: 1, 1
- superpathway of glycerol degradation to 1,3-propanediol: 1, 1
- superpathway of fucose and rhamnose degradation: 1, 10
- acetyl-CoA biosynthesis II (NADP-dependent pyruvate dehydrogenase): 1, 1
- 4-nitrophenol degradation II: 1, 1
- 3-hydroxypropanoate cycle: 1, 1
- pyrimidine deoxyribonucleotides dephosphorylation: 1, 1
- coumestrol biosynthesis: 1, 5
- dehydroscoulerine biosynthesis: 1, 1
- rutin degradation: 1, 1
- (3S)-diazinane-3-carboxylate biosynthesis: 1, 1
- inosine-5'-phosphate biosynthesis II: 1, 1
- superpathway of hexuronide and hexuronate degradation: 1, 1
- dissimilatory sulfate reduction I (to hydrogen sufide)): 1, 1
- superpathway of pyrimidine deoxyribonucleotides de novo biosynthesis (E. coli): 1, 1
- deacetylcephalosporin C biosynthesis: 1, 2
- superpathway of L-asparagine biosynthesis: 1, 1
- emetine biosynthesis: 1, 1
- Carbon fixation pathways in prokaryotes: 1, 1
- ethylene biosynthesis IV (engineered): 1, 2
- queuosine biosynthesis: 1, 1
- heparin degradation: 1, 2
- sorgoleone biosynthesis: 1, 1
- acetyl-CoA fermentation to butanoate II: 1, 1
- adenine and adenosine salvage V: 1, 1
- sulfur disproportionation I (anaerobic): 1, 0
- geodin biosynthesis: 1, 1
- mevalonate degradation: 1, 1
- D-galactarate degradation I: 1, 2
- cholesterol degradation to androstenedione II (cholesterol dehydrogenase): 1, 2
- D-galactose degradation I (Leloir pathway): 1, 1
- reductive acetyl coenzyme A pathway I (homoacetogenic bacteria): 1, 1
- Retinol metabolism: 1, 5
- ethylene biosynthesis II (microbes): 1, 2
- gentisate degradation II: 1, 4
- L-dopa degradation: 1, 1
- trans-3-hydroxy-L-proline degradation: 1, 1
- thioredoxin pathway: 1, 1
- Valine, leucine and isoleucine biosynthesis: 1, 2
- secologanin and strictosidine biosynthesis: 1, 1
- tRNA-uridine 2-thiolation (mammalian mitochondria): 1, 2
- inositol diphosphates biosynthesis: 1, 1
- ceramide degradation: 1, 1
- anthocyanidin modification (Arabidopsis): 1, 1
- methanol oxidation to formaldehyde II: 1, 2
- D-galactose degradation II: 1, 2
- alpha-cyclopiazonate detoxification: 1, 1
- sulfite oxidation II: 1, 1
- naphthalene degradation (anaerobic): 1, 1
- juvenile hormone III biosynthesis I: 1, 1
- creatinine degradation II: 1, 1
- cyanide detoxification I: 1, 1
- arsenate detoxification III (mycothiol): 1, 1
- pyrimidine ribonucleosides salvage I: 1, 1
- L-threonine degradation V: 1, 2
- tetracenomycin C biosynthesis: 1, 1
- adenine and adenosine salvage VI: 1, 2
- L-asparagine biosynthesis II: 1, 1
- nicotinate degradation III: 1, 1
- L-dopa and L-dopachrome biosynthesis: 1, 2
- heme a biosynthesis: 1, 1
- superpathway of taurine degradation: 1, 5
- sphingolipid biosynthesis (mammals): 1, 1
- Folate biosynthesis: 1, 1
- Histidine metabolism: 1, 1
- fusaric acid biosynthesis: 1, 3
- 10-trans-heptadecenoyl-CoA degradation (MFE-dependent, yeast): 1, 1
- oleate biosynthesis II (animals and fungi): 1, 2
- Vitamin B6 metabolism: 1, 1
- vitamin E biosynthesis (tocopherols): 1, 3
- hemoglobin degradation: 1, 1
- pyrimidine deoxyribonucleotides biosynthesis from CTP: 1, 0
- D-serine metabolism: 1, 1
- Nicotinate and nicotinamide metabolism: 1, 2
- 2-hydroxybiphenyl degradation: 1, 1
- NADPH repair (eukaryotes): 1, 1
- indole-3-acetate biosynthesis II: 1, 1
- guadinomine B biosynthesis: 1, 1
- oxalate degradation VI: 1, 1
- hypotaurine degradation: 1, 10
- acetoacetate degradation (to acetyl CoA): 1, 2
- L-arginine degradation IV (arginine decarboxylase/agmatine deiminase pathway): 1, 4
- phenazine-1-carboxylate biosynthesis: 1, 1
- S-methyl-5-thio-alpha-D-ribose 1-phosphate degradation II: 1, 1
- caffeine degradation III (bacteria, via demethylation): 1, 1
- ubiquinol-9 biosynthesis (eukaryotic): 1, 1
- quinate degradation II: 1, 1
- S-methyl-5'-thioadenosine degradation III: 1, 1
- vindoline and vinblastine biosynthesis: 1, 1
- superpathway of pyridoxal 5'-phosphate biosynthesis and salvage: 1, 1
- 4-toluenecarboxylate degradation: 1, 1
- mycobacterial sulfolipid biosynthesis: 1, 1
- ergothioneine biosynthesis I (bacteria): 1, 1
- Glycerophospholipid metabolism: 1, 1
- neopentalenoketolactone and pentalenate biosynthesis: 1, 1
- artemisinin biosynthesis: 1, 1
- curcuminoid biosynthesis: 1, 1
- ADP-L-glycero-beta-D-manno-heptose biosynthesis: 1, 1
- 3-(4-sulfophenyl)butanoate degradation: 1, 1
- L-methionine degradation I (to L-homocysteine): 1, 1
- 2-deoxy-D-glucose 6-phosphate degradation: 1, 1
- drosopterin and aurodrosopterin biosynthesis: 1, 3
- Bisphenol degradation: 1, 2
- oleate beta-oxidation (isomerase-dependent, yeast): 1, 2
- glycerophosphodiester degradation: 1, 1
- aspartate superpathway: 1, 0
- icosapentaenoate biosynthesis VI (fungi): 1, 1
- cis-vaccenate biosynthesis: 1, 1
- jasmonic acid biosynthesis: 1, 2
- 4-oxopentanoate degradation: 1, 2
- chitin degradation I (archaea): 1, 1
- aldoxime degradation: 1, 1
- nitrate reduction IX (dissimilatory): 1, 1
- L-tryptophan degradation XI (mammalian, via kynurenine): 1, 1
- polyethylene terephthalate degradation: 1, 1
- phenol degradation I (aerobic): 1, 2
- indole-3-acetate biosynthesis III (bacteria): 1, 1
- pentalenolactone biosynthesis: 1, 1
- L-arginine degradation (Stickland reaction): 1, 1
- linuron degradation: 1, 1
- urea degradation II: 1, 1
- mannitol cycle: 1, 1
- ethylmalonyl-CoA pathway: 1, 1
- thiamine diphosphate biosynthesis III (Staphylococcus): 1, 1
- L-carnitine degradation I: 1, 1
- (+)-camphor degradation: 1, 1
- esculetin biosynthesis: 1, 1
- betalamic acid biosynthesis: 1, 1
- palmitoleate biosynthesis I (from (5Z)-dodec-5-enoate): 1, 1
- thiamine salvage III: 1, 1
- FR-900098 and FR-33289 antibiotics biosynthesis: 1, 4
- glycogen degradation I: 1, 1
- gamma-butyrobetaine degradation: 1, 1
- lactose degradation III: 1, 1
- cholesterol biosynthesis I: 1, 1
- superpathway of cytosolic glycolysis (plants), pyruvate dehydrogenase and TCA cycle: 1, 5
- superpathway of acetyl-CoA biosynthesis: 1, 1
- fusaridione A biosynthesis: 1, 1
- pyrimidine ribonucleosides salvage III: 1, 1
- L-arginine degradation VIII (arginine oxidase pathway): 1, 1
- oxalate degradation V: 1, 2
- queuosine biosynthesis II (queuine salvage): 1, 1
- prenylated FMNH2 biosynthesis: 1, 1
- pentose phosphate pathway (non-oxidative branch): 1, 1
- pyruvate fermentation to acetate VIII: 1, 2
- L-lysine degradation XI (mammalian): 1, 1
- elloramycin biosynthesis: 1, 1
- rebeccamycin biosynthesis: 1, 1
- geranylgeranyl diphosphate biosynthesis: 1, 1
- beta-alanine biosynthesis IV: 1, 1
- beta-Alanine metabolism: 1, 10
- farnesylcysteine salvage pathway: 1, 1
- oxalate biosynthesis: 1, 1
- Phenylalanine, tyrosine and tryptophan biosynthesis: 1, 1
- tetracycline resistance: 1, 1
- L-glutamate biosynthesis III: 1, 1
- L-asparagine degradation III (mammalian): 1, 2
- pyruvate fermentation to ethanol II: 1, 1
- glycerol-3-phosphate shuttle: 1, 1
- sinapate ester biosynthesis: 1, 1
- spermine and spermidine degradation II: 1, 1
- 4-aminobutanoate degradation III: 1, 3
- L-threonine degradation III (to methylglyoxal): 1, 4
- xanthine and xanthosine salvage: 1, 1
- L-tryptophan degradation VI (via tryptamine): 1, 2
- 2-oxobutanoate degradation I: 1, 4
- peramine biosynthesis: 1, 2
- chitin degradation II (Vibrio): 1, 1
- acrylate degradation: 1, 1
- ethanol degradation I: 1, 3
- C4 photosynthetic carbon assimilation cycle, NAD-ME type: 1, 1
- molybdenum cofactor biosynthesis: 1, 1
- glycine betaine biosynthesis III (plants): 1, 1
- cardiolipin biosynthesis II: 1, 1
- norspermidine biosynthesis: 1, 1
- phenylethanol biosynthesis: 1, 1
- L-homoserine biosynthesis: 1, 1
- GABA shunt: 1, 2
- superpathway of (R,R)-butanediol biosynthesis: 1, 1
- K-252 biosynthesis: 1, 1
- methylglyoxal degradation V: 1, 1
- 3-chlorocatechol degradation I (ortho): 1, 1
- sporopollenin precursors biosynthesis: 1, 2
- leukotriene biosynthesis: 1, 1
- glycine betaine biosynthesis I (Gram-negative bacteria): 1, 1
- L-fucose degradation II: 1, 1
- superpathway of (Kdo)2-lipid A biosynthesis: 1, 1
- L-carnitine biosynthesis: 1, 1
- Primary bile acid biosynthesis: 1, 1
- anhydromuropeptides recycling I: 1, 1
- Tryptophan metabolism: 1, 1
- L-serine biosynthesis II: 1, 1
- tRNA splicing I: 1, 1
- Transport, mitochondrial membrane: 1, 0
- UREA CYCLE: 1, 1
- dapdiamides biosynthesis: 1, 1
- gibberellin biosynthesis IV (Gibberella fujikuroi): 1, 2
- pyrimidine nucleobases salvage I: 1, 1
- Methane metabolism: 1, 1
- anthranilate degradation II (aerobic): 1, 3
- superpathway of L-arginine and L-ornithine degradation: 1, 1
- thio-molybdenum cofactor biosynthesis: 1, 1
- L-phenylalanine degradation IV (mammalian, via side chain): 1, 1
- Exchange reactions: 1, 0

Biomass reaction biomass formation: 0.04 part of biomass + 0.25 part of biomass + 0.0001 part of biomass + 0.01 part of biomass + 104 H2O + 0.45 part of biomass + 0.08 part of biomass + 0.035 part of biomass => biomass